Organism: Brucella melitensis bv. 1 str. 16M. Proteins placed by automatic annotation (unreviewed entries).

Sub-pathway: D-ribulose 5-phosphate from D-glucose 6-phosphate (oxidative stage)
Step 1 of 3: glucose-6-phosphate dehydrogenase (NADP(+)) (EC 1.1.1.49); glucose-6-phosphate dehydrogenase [NAD(P)(+)] (EC 1.1.1.363). Genes: zwf (BMEII0513, Q8YCL5)
  D-glucose 6-phosphate + NADP(+) = 6-phospho-D-glucono-1,5-lactone + NADPH + H(+) [RHEA:15841]
Step 2 of 3: 6-phosphogluconolactonase (EC 3.1.1.31). Genes: pgl (BMEII0512, Q8YCL6)
  6-phospho-D-glucono-1,5-lactone + H2O = 6-phospho-D-gluconate + H(+) [RHEA:12556]
Step 3 of 3: phosphogluconate dehydrogenase (NADP(+)-dependent, decarboxylating) (EC 1.1.1.44). Genes: BMEII1124 (Q8YAX7)
  6-phospho-D-gluconate + NADP(+) = D-ribulose 5-phosphate + CO2 + NADPH [RHEA:10116]

Pathway: pentose phosphate pathway (carbohydrate degradation) in Brucella melitensis bv. 1 str. 16M.
